Organism: Zoysia japonica ssp. nagirizaki
Source: MapMan bin assignment (PLAZA 5.0)

Genes assigned to this bin (15):
Zjn_sc00002.1.g12250.1.am.mk, Zjn_sc00003.1.g10050.1.am.mk, Zjn_sc00004.1.g08560.1.am.mk, Zjn_sc00007.1.g08520.1.cf.mkhc, Zjn_sc00011.1.g00030.1.sm.mk, Zjn_sc00018.1.g03020.1.sm.mkhc, Zjn_sc00018.1.g03030.1.am.mk, Zjn_sc00023.1.g01520.1.sm.mk, Zjn_sc00023.1.g01530.1.sm.mkhc, Zjn_sc00027.1.g02170.1.am.mk, Zjn_sc00029.1.g02280.1.sm.mk, Zjn_sc00039.1.g00670.1.sm.mkhc, Zjn_sc00039.1.g00680.1.am.mk, Zjn_sc00040.1.g05630.1.am.mk, Zjn_sc00041.1.g01820.1.am.mk

MapMan bin: Solute transport > carrier-mediated transport > DMT superfamily > organic cation transporter (PUP)
Identifier: 24.2.1.6
Parent bin: Solute transport > carrier-mediated transport > DMT superfamily
